type I lipoteichoic acid biosynthesis (S. aureus) in Pleurocladia lacustris
Subsystem of phaeogem Pleurocladia lacustris, a genome-scale metabolic model of Pleurocladia lacustris. It holds 5 reactions and 26 genes.

- ATP + a 1,2-diacyl-sn-glycerol => H+ + a phosphatidate + ADP in the cytosol. 1,2-diacylglycerol kinase (ambiguous), encoded by (P_lacustris_contig134_2407_1) or (P_lacustris_contig87_15195_1) or (P_lacustris_contig642_12991_1) or (P_lacustris_contig223_6615_1) or (P_lacustris_contig941_15820_1) or (P_lacustris_contig383_9752_1) or (P_lacustris_contig41_10130_1) or (P_lacustris_contig383_9753_1) or (P_lacustris_contig134_2406_1 and P_lacustris_contig134_2407_1) or (P_lacustris_contig161_3941_1) or (P_lacustris_contig133_2338_1) or (P_lacustris_contig134_2406_1).
- CTP + a phosphatidate + H+ => a CDP-diacylglycerol + diphosphate in the cytosol. phosphatidate cytidylyltransferase, encoded by (P_lacustris_contig69_13488_1) or (P_lacustris_contig168_4301_1) or (P_lacustris_contig1051_489_1) or (P_lacustris_contig753_14152_1) or (P_lacustris_contig1051_489_1 and P_lacustris_contig168_4301_1) or (P_lacustris_contig28_8187_1).
- a CDP-diacylglycerol + sn-glycerol 3-phosphate => CMP + a phosphatidylglycerophosphate + H+ in the cytosol. 3-phosphatidyl-1'-glycerol-3'-phosphate synthase, encoded by P_lacustris_contig529_11682_1.
- a phosphatidylglycerophosphate + H2O => a phosphatidylglycerol + phosphate in the cytosol. PGP phosphatase, encoded by (P_lacustris_contig231_6926_1) or (P_lacustris_contig858_15075_1) or (P_lacustris_contig359_9425_1).
- UTP + α-D-glucopyranose 1-phosphate + H+ <=> UDP-α-D-glucose + diphosphate in the cytosol. UTP:alpha-D-glucose-1-phosphate uridylyltransferase, encoded by (P_lacustris_contig170_4427_1) or (P_lacustris_contig985_16152_1) or (P_lacustris_contig23_6856_1) or (P_lacustris_contig215_6315_1) or (P_lacustris_contig835_14894_1) or (P_lacustris_contig173_4559_1).